Pathway: Peptidoglycan biosynthesis - Rhodococcus aetherivorans
KEGG pathway rav00550
Organism: Rhodococcus aetherivorans (Prokaryotes > Bacteria > Actinomycetota > Rhodococcus)
Projected from a reference pathway through KEGG orthologs, so not all of it need apply to this organism.
Class: Metabolism > Glycan biosynthesis and metabolism

## Reactions
  UDP-N-acetyl-alpha-D-glucosamine => UDP-N-acetyl-3-(1-carboxyvinyl)-D-glucosamine. Phosphoenolpyruvate + UDP-N-acetyl-alpha-D-glucosamine <=> UDP-N-acetyl-3-(1-carboxyvinyl)-D-glucosamine + Orthophosphate (R00660, EC 2.5.1.7). Catalysed by UDP-N-acetylglucosamine 1-carboxyvinyltransferase: AAT18_10250.
  UDP-N-acetyl-3-(1-carboxyvinyl)-D-glucosamine => UDP-N-acetylmuramate. UDP-N-acetylmuramate + NAD+ <=> UDP-N-acetyl-3-(1-carboxyvinyl)-D-glucosamine + NADH + H+ (R03191, EC 1.3.1.98). Catalysed by UDP-N-acetylmuramate dehydrogenase: murB (AAT18_19490).
  UDP-N-acetylmuramate => UDP-N-acetylmuramoyl-L-alanine. ATP + UDP-N-acetylmuramate + L-Alanine <=> ADP + Orthophosphate + UDP-N-acetylmuramoyl-L-alanine (R03193, EC 6.3.2.8). Catalysed by UDP-N-acetylmuramate--alanine ligase: AAT18_15345.
  UDP-N-acetylmuramoyl-L-alanine => UDP-N-acetylmuramoyl-L-alanyl-D-glutamate. ATP + UDP-N-acetylmuramoyl-L-alanine + D-Glutamate <=> ADP + Orthophosphate + UDP-N-acetylmuramoyl-L-alanyl-D-glutamate (R02783, EC 6.3.2.9). Catalysed by UDP-N-acetylmuramoylalanine--D-glutamate ligase: murD (AAT18_15360).
  UDP-N-acetylmuramoyl-L-alanyl-gamma-D-glutamyl-L-lysine + D-Alanyl-D-alanine => UDPMurNAc(oyl-L-Ala-D-gamma-Glu-L-Lys-D-Ala-D-Ala). ATP + UDP-N-acetylmuramoyl-L-alanyl-gamma-D-glutamyl-L-lysine + D-Alanyl-D-alanine <=> ADP + Orthophosphate + UDPMurNAc(oyl-L-Ala-D-gamma-Glu-L-Lys-D-Ala-D-Ala) (R04573, EC 6.3.2.10). Catalysed by UDP-N-acetylmuramoyl-tripeptide--D-alanyl-D-alanine ligase: AAT18_15370.
  UDPMurNAc(oyl-L-Ala-D-gamma-Glu-L-Lys-D-Ala-D-Ala) + di-trans,poly-cis-Undecaprenyl phosphate => MurAc(oyl-L-Ala-D-gamma-Glu-L-Lys-D-Ala-D-Ala)-diphospho-undecaprenol. UDPMurNAc(oyl-L-Ala-D-gamma-Glu-L-Lys-D-Ala-D-Ala) + di-trans,poly-cis-Undecaprenyl phosphate <=> UMP + MurAc(oyl-L-Ala-D-gamma-Glu-L-Lys-D-Ala-D-Ala)-diphospho-undecaprenol (R05629, EC 2.7.8.13). Catalysed by phospho-N-acetylmuramoyl-pentapeptide-transferase: AAT18_15365.
  MurAc(oyl-L-Ala-D-gamma-Glu-L-Lys-D-Ala-D-Ala)-diphospho-undecaprenol => Undecaprenyl-diphospho-N-acetylmuramoyl-(N-acetylglucosamine)-L-alanyl-gamma-D-glutamyl-L-lysyl-D-alanyl-D-alanine. MurAc(oyl-L-Ala-D-gamma-Glu-L-Lys-D-Ala-D-Ala)-diphospho-undecaprenol + UDP-N-acetyl-alpha-D-glucosamine <=> Undecaprenyl-diphospho-N-acetylmuramoyl-(N-acetylglucosamine)-L-alanyl-gamma-D-glutamyl-L-lysyl-D-alanyl-D-alanine + UDP (R05662, EC 2.4.1.227). Catalysed by UDP-N-acetylglucosamine--N-acetylmuramyl-(pentapeptide) pyrophosphoryl-undecaprenol N-acetylglucosamine transferase: AAT18_15350.
  Undecaprenyl-diphospho-N-acetylmuramoyl-(N-acetylglucosamine)-L-alanyl-gamma-D-glutamyl-L-lysyl-D-alanyl-D-alanine => Undecaprenyl-diphospho-N-acetylmuramoyl-(N-acetylglucosamine)-L-alanyl-D-isoglutaminyl-L-lysyl-D-alanyl-D-alanine. ATP + Undecaprenyl-diphospho-N-acetylmuramoyl-(N-acetylglucosamine)-L-alanyl-gamma-D-glutamyl-L-lysyl-D-alanyl-D-alanine + Ammonia <=> ADP + Orthophosphate + Undecaprenyl-diphospho-N-acetylmuramoyl-(N-acetylglucosamine)-L-alanyl-D-isoglutaminyl-L-lysyl-D-alanyl-D-alanine (R05030, EC 6.3.5.13). Catalysed by lipid II isoglutaminyl synthase (glutamine-hydrolysing): AAT18_02605; lipid II isoglutaminyl synthase (glutamine-hydrolysing): AAT18_02610.
  UDP-N-acetylmuramoyl-L-alanyl-D-glutamate => UDP-N-acetylmuramoyl-L-alanyl-gamma-D-glutamyl-meso-2,6-diaminopimelate. ATP + UDP-N-acetylmuramoyl-L-alanyl-D-glutamate + meso-2,6-Diaminoheptanedioate <=> ADP + Orthophosphate + UDP-N-acetylmuramoyl-L-alanyl-gamma-D-glutamyl-meso-2,6-diaminopimelate (R02788, EC 6.3.2.13). Catalysed by UDP-N-acetylmuramoyl-L-alanyl-D-glutamate--2,6-diaminopimelate ligase: AAT18_15375.
  UDP-N-acetylmuramoyl-L-alanyl-gamma-D-glutamyl-meso-2,6-diaminopimelate + D-Alanyl-D-alanine => UDP-N-acetylmuramoyl-L-alanyl-D-glutamyl-6-carboxy-L-lysyl-D-alanyl-D-alanine. ATP + UDP-N-acetylmuramoyl-L-alanyl-gamma-D-glutamyl-meso-2,6-diaminopimelate + D-Alanyl-D-alanine <=> ADP + Orthophosphate + UDP-N-acetylmuramoyl-L-alanyl-D-glutamyl-6-carboxy-L-lysyl-D-alanyl-D-alanine (R04617, EC 6.3.2.10). Catalysed by UDP-N-acetylmuramoyl-tripeptide--D-alanyl-D-alanine ligase: AAT18_15370.
  UDP-N-acetylmuramoyl-L-alanyl-D-glutamyl-6-carboxy-L-lysyl-D-alanyl-D-alanine + di-trans,poly-cis-Undecaprenyl phosphate => Undecaprenyl-diphospho-N-acetylmuramoyl-L-alanyl-D-glutamyl-meso-2,6-diaminopimeloyl-D-alanyl-D-alanine. UDP-N-acetylmuramoyl-L-alanyl-D-glutamyl-6-carboxy-L-lysyl-D-alanyl-D-alanine + di-trans,poly-cis-Undecaprenyl phosphate <=> UMP + Undecaprenyl-diphospho-N-acetylmuramoyl-L-alanyl-D-glutamyl-meso-2,6-diaminopimeloyl-D-alanyl-D-alanine (R05630, EC 2.7.8.13). Catalysed by phospho-N-acetylmuramoyl-pentapeptide-transferase: AAT18_15365.
  Undecaprenyl-diphospho-N-acetylmuramoyl-L-alanyl-D-glutamyl-meso-2,6-diaminopimeloyl-D-alanyl-D-alanine => Undecaprenyl-diphospho-N-acetylmuramoyl-(N-acetylglucosamine)-L-alanyl-D-glutamyl-meso-2,6-diaminopimeloyl-D-alanyl-D-alanine. Undecaprenyl-diphospho-N-acetylmuramoyl-L-alanyl-D-glutamyl-meso-2,6-diaminopimeloyl-D-alanyl-D-alanine + UDP-N-acetyl-alpha-D-glucosamine <=> Undecaprenyl-diphospho-N-acetylmuramoyl-(N-acetylglucosamine)-L-alanyl-D-glutamyl-meso-2,6-diaminopimeloyl-D-alanyl-D-alanine + UDP (R05032, EC 2.4.1.227). Catalysed by UDP-N-acetylglucosamine--N-acetylmuramyl-(pentapeptide) pyrophosphoryl-undecaprenol N-acetylglucosamine transferase: AAT18_15350.
  UDP-N-acetyl-3-(1-carboxyvinyl)-D-glucosamine => UDP-N-acetylmuramate. UDP-N-acetylmuramate + NADP+ <=> UDP-N-acetyl-3-(1-carboxyvinyl)-D-glucosamine + NADPH + H+ (R03192, EC 1.3.1.98). Catalysed by UDP-N-acetylmuramate dehydrogenase: murB.
  D-Alanine <=> D-Alanyl-D-alanine. ATP + 2 D-Alanine <=> ADP + Orthophosphate + D-Alanyl-D-alanine (R01150, EC 6.3.2.4). Catalysed by D-alanine-D-alanine ligase: AAT18_16255.
  trans,trans-Farnesyl diphosphate => di-trans,poly-cis-Undecaprenyl diphosphate. trans,trans-Farnesyl diphosphate + 8 Isopentenyl diphosphate <=> di-trans,poly-cis-Undecaprenyl diphosphate + 8 Diphosphate (R06447, EC 2.5.1.31). Catalysed by undecaprenyl diphosphate synthase: AAT18_16010.
  di-trans,poly-cis-Undecaprenyl diphosphate => di-trans,poly-cis-Undecaprenyl phosphate. di-trans,poly-cis-Undecaprenyl diphosphate + H2O <=> di-trans,poly-cis-Undecaprenyl phosphate + Orthophosphate (R05627, EC 3.6.1.27). Catalysed by undecaprenyl-diphosphatase: AAT18_13560.

## Other genes on the map
  AAT18_00210: cell division protein FtsW [K03588; EC 2.4.99.28]
  AAT18_15355: cell division protein FtsW [K03588; EC 2.4.99.28]
  AAT18_15380: cell division protein FtsI [K03587; EC 3.4.16.4]
  AAT18_00205: penicillin-binding protein [K05364]
  AAT18_03415: D-alanyl-D-alanine carboxypeptidase [K07259; EC 3.4.16.4, 3.4.21.-]
